Protoheme biosynthesis in Hymenobacter setariae

Class: Porphyrin-containing compound metabolism. Proteins placed by automatic annotation (unreviewed entries).

Sub-pathway: protoheme from protoporphyrin-IX
Step 1 of 1: protoporphyrin ferrochelatase (EC 4.98.1.1); coproporphyrin ferrochelatase (EC 4.99.1.9). Genes: hemH (FNT36_21060, A0A558BMD3)
  heme b + 2 H(+) = protoporphyrin IX + Fe(2+) [RHEA:22584]
  Fe-coproporphyrin III + 2 H(+) = coproporphyrin III + Fe(2+) [RHEA:49572]

Not placed at a step:
Member: coproporphyrinogen III oxidase (coproporphyrin-forming) (EC 1.3.3.15). Genes: hemG (FNT36_15735, A0A558BRJ5)
  coproporphyrinogen III + 3 O2 = coproporphyrin III + 3 H2O2 [RHEA:43436]
